Target: Stat5a
Organism: Mus musculus (translated from human by orthology)
Evidence: text mining, prediction, high-throughput screens or automatic expansion of pathway diagrams; not curated as such by hand
Identifier: P42230
Protein name: Signal transducer and activator of transcription 5A

Text-mined or predicted regulation:
- Cdkn1a (Cyclin-dependent kinase inhibitor 1) acts on Stat5a [REACH; PMID 15313458]
- Pak2 (Serine/threonine-protein kinase PAK 2) acts on Stat5a [Sparser; PMID 32915198]
- Slc39a7 (Zinc transporter SLC39A7) acts on Stat5a [REACH; PMID 28205653]
- Stat5a (Signal transducer and activator of transcription 5A) induces transcription of Stat5a [ExTRI; PMID 10471471, 12683938, 12819296, 15963857, 16819511, 17922009, 19339209, 19417088, 21964595, 23262295, 23729680, 9773981]
- Stat5b (Signal transducer and activator of transcription 5B) induces transcription of Stat5a [ExTRI; PMID 14532269, 15043997, 17997837]
- Ar (Androgen receptor) induces transcription of Stat5a [ExTRI; PMID 19417088]
- Bcl6 (B-cell lymphoma 6 protein homolog) induces transcription of Stat5a [ExTRI; PMID 22723377]
- Creb1 (Cyclic AMP-responsive element-binding protein 1) induces transcription of Stat5a [GEREDB; PMID 12091337]
- Elf5 (ETS-related transcription factor Elf-5) induces transcription of Stat5a [ExTRI; PMID 19269284]
- Esr2 (Estrogen receptor beta) induces transcription of Stat5a [ExTRI, RegNetwork, TRED, DoRothEA confidence D; PMID 11682624]
- Foxo3 (Forkhead box protein O3) induces transcription of Stat5a [ExTRI; PMID 23262295]
- Id1 (DNA-binding protein inhibitor ID-1) induces transcription of Stat5a [ExTRI; PMID 12574125]
- Max (Protein max) induces transcription of Stat5a [ENCODE-distal, ExTRI; PMID 10406460]
- Nfatc2 (Nuclear factor of activated T-cells, cytoplasmic 2) induces transcription of Stat5a [ExTRI; PMID 21964595]
- Nfic (Nuclear factor 1 C-type) induces transcription of Stat5a [GEREDB; PMID 11564870]
- Nfkb1 (Nuclear factor NF-kappa-B p105 subunit) induces transcription of Stat5a [ExTRI; PMID 10834938]
- Rela (Transcription factor p65) induces transcription of Stat5a [ExTRI; PMID 10834938]
- Transcription factors without a cited paper, each regulates transcription of Stat5a: Bhlhe22, Creb3l1, Irf2, Klf1, Klf13, Mynn, Smad5 [ReMap, DoRothEA confidence D]; Bhlhe40, Cebpb, E2f6, Ep300, Foxa1, Foxa2, Gabpa, Gata1, Gata2, Hdac2, Hey1, Hnf4g, Junb, Jund, Maff, Mafk, Mxi1, Myc, Rad21, Rxra, Sin3a, Six5, Sp1, Spi1, Srf, Tal1, Tbp, Tcf4, Usf1, Usf2, Yy1 [ENCODE-distal]; Cebpa [ARACNe-GTEx, HOCOMOCO, PAZAR, DoRothEA confidence B]; Ctcf, E2f1, E2f4, Hnf4a [ENCODE-distal, PAZAR, DoRothEA confidence D]; Egr1, Ets1, Mitf, Sox2, Stat1, Znf263 [PAZAR, DoRothEA confidence D]
- Phosphorylation at Tyr682 by Abl1 [RLIMS-P; PMID 24836440]
- Phosphorylation at Tyr694 by Ptpn2 [NCI-PID; PMID 11773439, 11909529]; Fer [NCI-PID; PMID 15504549]; Plcg1 [NCI-PID; PMID 15702476]; Ifng [NCI-PID; PMID 9454765]; Slc39a7 [REACH; PMID 28205653]; Epor [REACH; PMID 27752093]; Abl1 [Sparser; PMID 31503360]; Bcr [Sparser; PMID 31503360]
- Phosphorylation at Ser725 by Csf2 [Sparser; PMID 23352233]
- Phosphorylation at Ser779 by Pak1 [REACH, Sparser; PMID 12732616, 15642175, 32915198]; Erbb4 [BEL-Large-Corpus; PMID 15863494]; Cdkn1a [REACH; PMID 15313458]; Pak2 [Sparser; PMID 32915198]